RNA polymerase - Streptomyces lividans
KEGG pathway slv03020
Organism: Streptomyces lividans (Prokaryotes > Bacteria > Actinomycetota > Streptomyces)
Projected from a reference pathway through KEGG orthologs, so not all of it need apply to this organism.
Class: Genetic Information Processing > Transcription

## Genes
  rpoB (SLIV_15065): DNA-directed RNA polymerase subunit beta [K03043; EC 2.7.7.6]
  rpoC (SLIV_15060): DNA-directed RNA polymerase subunit beta' [K03046; EC 2.7.7.6]
  rpoA1 (SLIV_14715): DNA-directed RNA polymerase subunit alpha [K03040; EC 2.7.7.6]
  SLIV_30380: DNA-directed RNA polymerase subunit omega [K03060; EC 2.7.7.6]
